MapMan bin: Photosynthesis > photophosphorylation > photosystem II > repair and reassembly cycle > assembly factor (MET1)
Species: Solanum lycopersicum
Database: MapMan bin assignment (PLAZA 5.0)
Identifier: 1.1.1.4.7
Parent bin: Photosynthesis > photophosphorylation > photosystem II > repair and reassembly cycle

Genes assigned to this bin (1):
- Solyc01g005520.4
